# Cell wall organisation > pectin > rhamnogalacturonan II > biosynthesis

Organism: Punica granatum
Source: MapMan bin assignment (PLAZA 5.0)

Cell wall organisation > pectin > rhamnogalacturonan II > biosynthesis > 1,3-alpha-D-xylosyltransferase (1):
- PGR031G1043

Cell wall organisation > pectin > rhamnogalacturonan II > biosynthesis > 2-keto-3-deoxymanno-octulosonic acid (KDO) biosynthesis (5):
- PGR004G1265
- PGR044G0150
- PGR083G0800
- PGR119G0090
- PGR119G1968

Identifier: 21.3.3.1
Parent bin: Cell wall organisation > pectin > rhamnogalacturonan II
Child terms with annotated genes: Cell wall organisation > pectin > rhamnogalacturonan II > biosynthesis > 1,3-alpha-D-xylosyltransferase (1); Cell wall organisation > pectin > rhamnogalacturonan II > biosynthesis > 2-keto-3-deoxymanno-octulosonic acid (KDO) biosynthesis (5)
